Escherichia coli RM14721
========================

Carbohydrate-active enzymes of this genome, by CAZy family (locus or protein name [GenBank protein]).
Taxonomy ID: 562
Lineage: cellular organisms; Bacteria; Pseudomonadati; Pseudomonadota; Gammaproteobacteria; Enterobacterales; Enterobacteriaceae; Escherichia
Glycoside Hydrolases (GH) in 43 proteins; GlycosylTransferases (GT) in 37 proteins; Carbohydrate Esterases (CE) in 5 proteins; Carbohydrate-Binding Modules (CBM) in 9 proteins

GH1
  C5097_19525 [AVP31068.1]
  C5097_18685 [AVP32062.1]
GH2
  C5097_05615 (LacZ) [AVP28683.1]
  C5097_20690 [AVP31262.1]
GH3
  C5097_15785 [AVP30420.1]
  C5097_10110 [AVP29457.1]
GH4
  C5097_13560 [AVP30038.1]
  C5097_23985 [AVP31855.1]
  C5097_02055 [AVP28094.1]
GH8
  C5097_23125 [AVP31700.1]
GH13
  C5097_11160 [AVP29638.1]
  C5097_03135 (TreC) [AVP28270.1]
  C5097_14725 [AVP30245.1]
  C5097_23365 [AVP31743.1]
GH23
  C5097_03745 [AVP31945.1]
  C5097_19870 [AVP31129.1]
  C5097_10475 [AVP29518.1]
  C5097_24435 [AVP32119.1]
  C5097_17990 [AVP30811.1]
GH23+CBM50+CBM50
  C5097_04935 [AVP28578.1]
GH24
  C5097_12490 [AVP29852.1]
  C5097_08575 [AVP31979.1]
  C5097_08025 [AVP29091.1]
GH25
  C5097_15625 [AVP30393.1]
GH31
  C5097_00715 [AVP27870.1]
  C5097_23815 [AVP31826.1]
GH37
  C5097_23055 (TreF) [AVP31688.1]
  C5097_10495 (TreA) [AVP29522.1]
GH38
  C5097_07620 [AVP29025.1]
GH63
  C5097_20710 [AVP31266.1]
GH73
  C5097_09980 (FlgJ) [AVP29431.1]
GH77
  C5097_22495 [AVP31586.1]
GH102
  C5097_19220 [AVP31018.1]
GH103
  C5097_18610 [AVP30911.1]
GH186
  C5097_09815 (MdoG) [AVP31991.1]
  C5097_11540 (MdoD) [AVP29697.1]
GHnc
  C5097_23360 [AVP31742.1]
  C5097_24750 [AVP32157.1]
  C5097_10060 [AVP29447.1]
GT2
  C5097_23135 (BcsA) [AVP31702.1]
  C5097_15385 [AVP30351.1]
  C5097_09820 [AVP29400.1]
  C5097_05705 [AVP28699.1]
  C5097_16485 [AVP30543.1]
  C5097_15405 [AVP30355.1]
  C5097_23615 [AVP31787.1]
  C5097_23655 [AVP31795.1]
GT4
  C5097_15360 (WcaI) [AVP30346.1]
  C5097_23685 [AVP31801.1]
  C5097_15330 (WcaL) [AVP30340.1]
  C5097_15250 [AVP30325.1]
GT5
  C5097_22555 [AVP31597.1]
GT8
  C5097_23670 [AVP31798.1]
  C5097_23660 [AVP31796.1]
  C5097_23675 [AVP31799.1]
GT9
  C5097_23690 [AVP31802.1]
  C5097_23645 [AVP31793.1]
  C5097_23640 [AVP31792.1]
GT19
  C5097_04785 [AVP28555.1]
GT20
  C5097_14445 [AVP30199.1]
GT26
  C5097_00275 [AVP27798.1]
GT28
  C5097_04290 (MurG) [AVP28460.1]
GT30
  C5097_23695 [AVP31803.1]
GT35
  C5097_22550 [AVP31596.1]
  C5097_22500 [AVP31587.1]
GT51
  C5097_04610 (MrcB) [AVP28521.1]
  C5097_22375 [AVP31565.1]
  C5097_17780 [AVP30772.1]
  C5097_21375 [AVP31386.1]
GT56
  C5097_00265 [AVP27796.1]
GT83
  C5097_16500 [AVP30546.1]
GT119
  C5097_07105 [AVP28949.1]
  C5097_04285 [AVP28459.1]
GT120
  C5097_00270 [AVP27797.1]
GT121
  C5097_23650 [AVP31794.1]
GTnc
  C5097_15395 (WcaC) [AVP30353.1]
CE8
  C5097_07840 [AVP29058.1]
CE9
  C5097_07330 [AVP28980.1]
  C5097_21005 (NagA) [AVP31318.1]
CE11
  C5097_04320 (LpxC) [AVP28466.1]
CEnc
  C5097_03305 [AVP28296.1]
CBM5+CBM5+CBM5+CBM5+CBM5+GH18
  C5097_22055 [AVP31505.1]
CBM34+GH13
  C5097_05945 [AVP28740.1]
CBM48+GH13
  C5097_22570 [AVP31600.1]
  C5097_22565 [AVP31599.1]
CBM50
  C5097_18820 [AVP30950.1]
  C5097_19420 [AVP31050.1]
  C5097_14245 [AVP30163.1]
  C5097_18430 [AVP30881.1]